Organism: Aethionema arabicum
Source: PlantRegMap
Method: promoter motif matches that lie in conserved elements or pass the FunTFBS conservation filter

Targets with a functional binding site (FunTFBS) (9):
AA108G00009, AA18G00021, AA21G00111, AA21G00112, AA30G00110, AA31G00325, AA31G00326, AA33G00180, AA67G00022

Targets with a motif in a conserved element (96):
AA108G00002, AA108G00004, AA10G00177, AA10G00294, AA10G00327, AA11G00065, AA12G00035, AA12G00043, AA1352G00001, AA135G00011, AA139G00014, AA142G00007, AA14G00037, AA1576G00001, AA16G00066, AA18G00130, AA19G00258, AA1G00145, AA218G00006, AA21G00073, AA21G00327, AA24G00010, AA26G00177, AA26G00231, AA26G00349,
AA26G00706, AA26G00773, AA29G00022, AA29G00214, AA31G00351, AA31G00658, AA31G00679, AA31G00796, AA32G00124, AA32G00219, AA32G00490, AA32G00657, AA32G00973, AA34G00032, AA37G00144, AA37G00152, AA38G00010, AA38G00107, AA39G00080, AA39G00111, AA39G00327, AA39G00357, AA39G00446, AA39G00523, AA3G00136,
AA3G00137, AA40G00154, AA40G00378, AA43G00008, AA44G00474, AA44G00556, AA46G00190, AA46G00207, AA483G00002, AA48G00021, AA4G00317, AA4G00318, AA52G00017, AA53G00070, AA53G00071, AA53G00072, AA53G00073, AA53G00074, AA53G00075, AA53G00076, AA53G00077, AA53G00078, AA53G00079, AA53G00080, AA53G00081,
AA53G00246, AA53G01209, AA53G01329, AA54G00355, AA61G00496, AA61G00607, AA61G00672, AA66G00016, AA72G00024, AA79G00013, AA79G00024, AA81G00020, AA87G00042, AA87G00319, AA87G00346, AA87G00369, AA8G00042, AA8G00098, AA8G00115, AA8G00279, AA97G00013

Regulon: AA44G00289 targets
